Organism: Drosophila melanogaster

Inferred computationally, by protein orthology, from the curated human pathway; names of forms and residue numbers follow that pathway's proteins.

Steps (the source gives no order; links and order are inferred where one step's product is used by another):

Reaction 1: Active NIK:p-S176,180-IKKA dimer phosphorylates p100:RELB
Reaction: 7 ATP + Active NIK:p-S176,180-IKKA dimer:p100:RELB → 7 ADP + Active NIK:p-S176,180-IKKA dimer:p-7S-p100:RELB
Takes place in: cytosol
Catalysed by: Active NIK:p-S176,180-IKKA dimer:p100:RELB, protein serine/threonine kinase activity (active unit: p-S176,S180-IKKA dimer) (EC 2.7.11.-)
Where:
  Active NIK:p-S176,180-IKKA dimer:p100:RELB = complex of Active NIK:p-S176,180-IKKA dimer, p100:RELB
  Active NIK:p-S176,180-IKKA dimer = complex of Ghost homologue of Active NIK, p-S176,S180-IKKA dimer
  p-S176,S180-IKKA dimer = complex of 2 p-S176,S180-CHUK (IKKbeta)
  p-S176,S180-CHUK (IKKbeta): with O-phospho-L-serine at 176, O-phospho-L-serine at 180
  p100:RELB = complex of dl(1-579), Rel(1-900)
  Active NIK:p-S176,180-IKKA dimer:p-7S-p100:RELB = complex of Active NIK:p-S176,180-IKKA dimer, p-7S-p100:RELB
  p-7S-p100:RELB = complex of phospho-Rel {O-phospho-L-serine at 99, O-phospho-L-serine at 108, O-phospho-L-serine at 115, O-phospho-L-serine at 123, O-phospho-L-serine at 866, O-phospho-L-serine at 870, O-phospho-L-serine at 872}, dl(1-579)
References, PMID: 15140882, 11239468, 16303288
Next: step 2

Reaction 2: SCF-beta-TRCP binds p-7S-p100 in active NIK:p-S176,180-IKKA dimer:p-7S-p100:RELB
Reaction: Active NIK:p-S176,180-IKKA dimer:p-7S-p100:RELB + CUL1:FBXW11:SKP1 → Active NIK:p-176,S180-IKKA dimer:p-7S-p100:SCF-beta-TRCP
Takes place in: cytosol
Where:
  CUL1:FBXW11:SKP1 = complex of Lis-1, SkpA, CUL1
  Active NIK:p-176,S180-IKKA dimer:p-7S-p100:SCF-beta-TRCP = complex of Active NIK:p-S176,180-IKKA dimer:p-7S-p100:RELB, CUL1:FBXW11:SKP1
References, PMID: 9346238, 23680451, 9499404, 15340381, 16303288, 8706131

Reaction 3: 26S proteasome processes p-7S-p100:RELB to form p52:RELB
Reaction: K48-polyUb-p-7S-p100:RELB → p52:RELB + 4 ubiquitin
Takes place in: cytosol
Catalysed by: 26S proteasome, endopeptidase activity
Where:
  K48-polyUb-p-7S-p100:RELB = complex of phospho-Rel {O-phospho-L-serine at 99, O-phospho-L-serine at 108, O-phospho-L-serine at 115, O-phospho-L-serine at 123, O-phospho-L-serine at 866, O-phospho-L-serine at 870, O-phospho-L-serine at 872, ubiquitinylated lysine at 855}, dl(1-579)
  p52:RELB = complex of Rel(1-454), dl(1-579)
  ubiquitin = any of UBI-P63E 12 (RpL40), Ubi-p5E(1-76), UBI-P63E 1, UBI-P63E 2, UBI-P63E 3, UBI-P63E 11 (RpS27A), RpS27A(77-152)
  26S proteasome = complex of 19S regulatory particle, 20S core particle
  19S regulatory particle = complex of 19S RP base, 19S RP lid
  19S RP base = complex of PSMC3:PSMC6, PSMC4:PSMC5, Rpn2, Rpn13, PSMC2:PSMC1:PSMD2
  PSMC3:PSMC6 = complex of Rpt5, Rpt4
  PSMC4:PSMC5 = complex of Rpt3, PSMC5 (Rpt6)
  PSMC2:PSMC1:PSMD2 = complex of Rpn1, PSMC2:PSMC1
  PSMC2:PSMC1 = complex of PSMC1 (Rpt2), Rpt1
  19S RP lid = complex of Rpn12, 19S RP lid particle 2
  19S RP lid particle 2 = complex of 19S RP Lid Module 1, 19S RP lid particle 3
  19S RP Lid Module 1 = complex of PSMD7:PSMD12:PSMD13:PSMD14, Rpn6
  PSMD7:PSMD12:PSMD13:PSMD14 = complex of Rpn8, Rpn5, PSMD14 (Rpn11), Rpn9
  19S RP lid particle 3 = complex of Rpn3, Rpn7, Ghost homologue of SEM1
  20S core particle = complex of 2 20S CP inner ring, 2 20S CP outer ring
  20S CP inner ring = complex of Prosbeta3, Prosbeta7(46-264), Prosbeta1(35-239), Prosbeta2(44-277), Prosbeta5(60-263), Ghost homologue of PSMB1, Prosbeta4
  20S CP outer ring = complex of Prosalpha7, Prosalpha1, Prosalpha2, Prosalpha6, Prosalpha3, Prosalpha5, Homologues of PSMA7
  Homologues of PSMA7 = any of Prosalpha4, Prosalpha4T1, Prosalpha4T2
References, PMID: 14676825
Next: step 4

Reaction 4: p52:RELB translocates from cytosol to nucleus
Reaction: p52:RELB [cytosol] → p52:RELB [nucleoplasm]
References, PMID: 8921937, 19122653, 12654254

Participating genes (42): Cul1, IKKbeta, Lis-1, Prosalpha1, Prosalpha2, Prosalpha3, Prosalpha4, Prosalpha4T1, Prosalpha4T2, Prosalpha5, Prosalpha6, Prosalpha7, Prosbeta1, Prosbeta2, Prosbeta3, Prosbeta4, Prosbeta5, Prosbeta7, Rel, RpL40, RpS27A, Rpn1, Rpn11, Rpn12, Rpn13, Rpn2, Rpn3, Rpn5, Rpn6, Rpn7, Rpn8, Rpn9, Rpt1, Rpt2, Rpt3, Rpt4, Rpt5, Rpt6, SkpA, Ubi-p5E, Ubi-p63E, dl

These steps make up the pathway: Dectin-1 mediated noncanonical NF-kB signaling
Reactome R-DME-5607761

Parent pathway: CLEC7A (Dectin-1) signaling

References, PMID: 19521399, 19302050, 19122653, 23570314